Organism: Microbacterium hominis. Proteins placed by automatic annotation (unreviewed entries).

Member: molybdopterin molybdotransferase (EC 2.10.1.1). Genes: RM52_00410 (A0A0B4E048), HQM25_04325 (A0A7D4UIP3)
  adenylyl-molybdopterin + molybdate = Mo-molybdopterin + AMP + H(+) [RHEA:35047]
Member: GTP 3',8-cyclase (EC 4.1.99.22). Genes: moaA (RM52_00445, A0A0B4E053), moaA (HQM25_04380, A0A7D4QBP1)
  GTP + AH2 + S-adenosyl-L-methionine = (8S)-3',8-cyclo-7,8-dihydroguanosine 5'-triphosphate + 5'-deoxyadenosine + L-methionine + A + H(+) [RHEA:49576]
Member: cyclic pyranopterin monophosphate synthase (EC 4.6.1.17). Genes: moaC (RM52_00405, A0A0B4CU04), moaC (HQM25_04320, A0A7D4U6V9)
  (8S)-3',8-cyclo-7,8-dihydroguanosine 5'-triphosphate = cyclic pyranopterin phosphate + diphosphate [RHEA:49580]
Other members. Genes: RM52_00390 (A0A0B4CFA6), HQM25_04295 (A0A7D4TLZ8)

Pathway: molybdopterin biosynthesis (cofactor biosynthesis) in Microbacterium hominis.
